Organism: Jannaschia seosinensis. Proteins placed by automatic annotation (unreviewed entries).

Sub-pathway: L-ornithine and urea from L-arginine
Step 1 of 1: arginase (EC 3.5.3.1). Genes: arcA (JSE7799_01521, A0A0M7BAF4)
  L-arginine + H2O = urea + L-ornithine [RHEA:20569]

Pathway: urea cycle (nitrogen metabolism) in Jannaschia seosinensis.
